Organism: Thermocrinis albus DSM 14484. Proteins placed by automatic annotation (unreviewed entries).

Member: preQ1 synthase (EC 1.7.1.13). Genes: queF (Thal_1252, D3SMA4)
  7-aminomethyl-7-carbaguanine + 2 NADP(+) = 7-cyano-7-carbaguanine + 2 NADPH + 3 H(+) [RHEA:13409]
Member: tRNA-guanosine(34) preQ1 transglycosylase (EC 2.4.2.29). Genes: tgt (Thal_0649, D3SQ45)
  7-aminomethyl-7-carbaguanine + guanosine(34) in tRNA = 7-aminomethyl-7-carbaguanosine(34) in tRNA + guanine [RHEA:24104]
Member: S-adenosylmethionine:tRNA ribosyltransferase-isomerase (EC 2.4.99.17). Genes: queA (Thal_1070, D3SLS2)
  7-aminomethyl-7-carbaguanosine(34) in tRNA + S-adenosyl-L-methionine = epoxyqueuosine(34) in tRNA + adenine + L-methionine + 2 H(+) [RHEA:32155]
Member: epoxyqueuosine reductase (EC 1.17.99.6). Genes: queH (Thal_0784, D3SQI0)
  epoxyqueuosine(34) in tRNA + AH2 = queuosine(34) in tRNA + A + H2O [RHEA:32159]

Pathway: tRNA-queuosine biosynthesis (trna modification) in Thermocrinis albus DSM 14484.
